Protein translocation > nucleus > nucleocytoplasmic transport > nuclear pore complex (NPC) > inner ring > scaffold nucleoporin (NUP155)
Secale cereale, MapMan bin assignment (PLAZA 5.0)

Identifier: 23.5.1.1.2.3
Parent bin: Protein translocation > nucleus > nucleocytoplasmic transport > nuclear pore complex (NPC) > inner ring

Genes assigned to this bin (1):
- GWHGASIY038228
